One CAZy family.
Mechanism: Retaining e
Clan: GH-A
3D Structure Status: ( β / α ) 8 barrel
Catalytic Nucleophile/Base: Glu (experimental)
Catalytic Proton Donor: Glu (experimental)

Activities (name, then the residues and bonds around the reacting bond, then the reactant):
EC 3.2.1.4: cellulose endo-b-1,4-glucosidase bDGlcp 1,4 bDGlcp 1,4 bDGlcp 1,4 bDGlcp H2O
EC 3.2.1.6: MLG endo-b-1,3/4-glucosidase bDGlcp 1,3/4 bDGlcp 1,3/4 bDGlcp 1,3/4 bDGlcp H2O
EC 3.2.1.73: MLG endo-b-1,4-glucosidase bDGlcp 1,3/4 bDGlcp 1,4 bDGlcp 1,3/4 bDGlcp H2O
Characterized enzymes:
endo-β-1,4-glucanase, EC 3.2.1.4 - Allomuricauda sp. MAR_2010_75; GenBank WP_197062539.1
cellulase (CelA24), EC 3.2.1.4 - bacterium enrichment culture clone CelA24; GenBank ACR23659.1; UniProt C5HG56
endo-β-1,4-glucanase A (CelA) (Cel5A), EC 3.2.1.4 - Cellvibrio mixtus ATCC 12120; GenBank AAB61461.1; UniProt O07652
endo-β-1,4-glucanase 5F (SdGluc5_26A;Sde_1572) (Cel5F), EC 3.2.1.4 - Saccharophagus degradans 2-40; GenBank ABD80834.1; UniProt Q21KE5; PDB 5A8M, 5A8N, 5A8O, 5A8P, 5A8Q, 5A94, 5A95
endoglucanase / cellulase (cMGL504) (Cel5A), EC 3.2.1.4 - uncultured bacterium; GenBank AFJ05146.1; UniProt I6PLH5; PDB 4HTY, 4HU0
endo-β-1,4-glucanase (CelA; UmCel5K) (Cel5A), EC 3.2.1.4, 3.2.1.73 - uncultured bacterium; GenBank ABA02176.1; UniProt Q2I8W1
endoglucanase (RuCelB;RuCel5B;6C6) (Cel5B), EC 3.2.1.4 - uncultured rumen bacterium; GenBank ADM89627.1; UniProt G3BJX5
endo-β-1,4-glucanase (CelA) (Cel5A), EC 3.2.1.4 - uncultured rumen bacterium; GenBank CAP07661.1; UniProt A8E1B1
β-endoglucanase (EgxA;Eng) (frameshift), EC 3.2.1.4 - Xanthomonas albilineans XAI-I; GenBank AAA27599.1; UniProt Q60100
endoglucanase (UmCel5K) (Cel5K), EC 3.2.1.4 - URL uncultured microorganism; GenBank ADB80108.1; UniProt D3JVT9
cellulase (DC9-2), EC 3.2.1.4 - uncultured microorganism; GenBank ACA61152.1; UniProt B1PLJ5
β-glucanase (DC20-2), EC 3.2.1.73 - uncultured microorganism; GenBank ACA61156.1; UniProt B1PLJ9
β-glucanase (M11-2), EC 3.2.1.4 - uncultured microorganism; GenBank ACA61168.1; UniProt B1PLL1
endo-β-1,4-glucanase (G08-17) (partial), EC 3.2.1.4 - uncultured organism; GenBank ACY24829.1; UniProt D8VN44
SARM_0081 / 0_14031 / TW-4, EC 3.2.1.4 - uncultured organism; GenBank ADX05751.1; UniProt E9NSQ6
endo-β-1,3(4)-glucanase (SARM_0069 / 3271578_13460 / TW-19), EC 3.2.1.6 - uncultured organism; GenBank ADX05740.1; UniProt E9NSP5
SARM_0061 / 2463295_41230 / MH-3, EC 3.2.1.4 - uncultured organism; GenBank ADX05732.1; UniProt E9NSN7

Name of this entry: Glycoside Hydrolase family GH5_26.